One subsystem of EMBL GEMs Mycobacterium aurum, a genome-scale metabolic model of Mycobacterium aurum: 119 reactions and 119 genes.
The model file names no subsystems; reactions are grouped by the subsystem or pathway that their identifiers have in BiGG, VMH, KEGG or MetaCyc, so a group may be only a fragment of its pathway.

reaction | equation | compartment | EC | gene rule | PMID
4-amino-4-deoxychorismate synthase | Chorismate + L-Glutamine -> 4-amino-4-deoxychorismate + L-Glutamate | cytosol | 2.6.1.85 | WP_087026761.1 and WP_087028599.1 | -
4-aminobenzoate synthase | 4-amino-4-deoxychorismate -> 4-Aminobenzoate + H+ + Pyruvate | cytosol | 4.1.3.38 | WP_087022835.1 or WP_087032621.1 | -
Dihydropteroate synthase | 4-Aminobenzoate + 6-hydroxymethyl-dihydropterin pyrophosphate -> Dihydropteroate + Diphosphate | cytosol | 2.5.1.15 | WP_087025998.1 or WP_087032711.1 | -
Dihydrofolate synthase | ATP + Dihydropteroate + L-Glutamate -> ADP + 7,8-Dihydrofolate + H+ + Phosphate | cytosol | 6.3.2.17 | WP_087024959.1 | -
Dihydrofolate reductase | 7,8-Dihydrofolate + H+ + Nicotinamide adenine dinucleotide phosphate - reduced <-> Nicotinamide adenine dinucleotide phosphate + 5,6,7,8-Tetrahydrofolate | cytosol | 1.5.1.3 | WP_087022183.1 | -
1-deoxy-D-xylulose 5-phosphate synthase | Glyceraldehyde 3-phosphate + H+ + Pyruvate -> CO2 + 1-deoxy-D-xylulose 5-phosphate | cytosol | 2.2.1.7 | WP_087022434.1 | -
1-deoxy-D-xylulose reductoisomerase | 1-deoxy-D-xylulose 5-phosphate + H+ + Nicotinamide adenine dinucleotide phosphate - reduced -> 2-C-methyl-D-erythritol 4-phosphate + Nicotinamide adenine dinucleotide phosphate | cytosol | 1.1.1.267 | WP_087022017.1 | -
2-C-methyl-D-erythritol 4-phosphate cytidylyltransferase | 2-C-methyl-D-erythritol 4-phosphate + CTP + H+ -> 4-(cytidine 5'-diphospho)-2-C-methyl-D-erythritol + Diphosphate | cytosol | 2.7.7.60 | WP_087025205.1 or WP_087032418.1 | -
4-(cytidine 5'-diphospho)-2-C-methyl-D-erythritol kinase | 4-(cytidine 5'-diphospho)-2-C-methyl-D-erythritol + ATP -> 2-phospho-4-(cytidine 5'-diphospho)-2-C-methyl-D-erythritol + ADP + H+ | cytosol | 2.7.1.148 | WP_087026735.1 | -
2-C-methyl-D-erythritol 2,4-cyclodiphosphate synthase | 2-phospho-4-(cytidine 5'-diphospho)-2-C-methyl-D-erythritol -> 2-C-methyl-D-erythritol 2,4-cyclodiphosphate + CMP | cytosol | 4.6.1.12 | WP_087027740.1 | -
2C-methyl-D-erythritol 2,4 cyclodiphosphate dehydratase | 2-C-methyl-D-erythritol 2,4-cyclodiphosphate + Nicotinamide adenine dinucleotide - reduced -> 1-hydroxy-2-methyl-2-(E)-butenyl 4-diphosphate + H2O + Nicotinamide adenine dinucleotide | cytosol | - | WP_087019577.1 or WP_087022023.1 | -
1-hydroxy-2-methyl-2-(E)-butenyl 4-diphosphate reductase (dmpp) | H+ + 1-hydroxy-2-methyl-2-(E)-butenyl 4-diphosphate + Nicotinamide adenine dinucleotide - reduced -> Dimethylallyl diphosphate + H2O + Nicotinamide adenine dinucleotide | cytosol | 1.17.1.2 | WP_073859375.1 or WP_087026314.1 | -
Dimethylallyltranstransferase | Dimethylallyl diphosphate + Isopentenyl diphosphate -> Geranyl diphosphate + Diphosphate | cytosol | 2.5.1.1 | WP_087019537.1 or WP_087024443.1 | -
Geranyltranstransferase | Geranyl diphosphate + Isopentenyl diphosphate -> Farnesyl diphosphate + Diphosphate | cytosol | 2.5.1.10 | WP_087019537.1 or WP_087024443.1 or WP_087026385.1 or WP_087026971.1 | -
Octaprenyl pyrophosphate synthase | Farnesyl diphosphate + 5 Isopentenyl diphosphate -> All-trans-Octaprenyl diphosphate + 5 Diphosphate | cytosol | 2.5.1.90 | WP_087019537.1 | -
1,4-dihydroxy-2-naphthoate octaprenyltransferase | 1,4-Dihydroxy-2-naphthoate + All-trans-Octaprenyl diphosphate -> 2-Demethylmenaquinone 8 + CO2 + H+ + Diphosphate | cytosol | - | WP_087030881.1 | -
S-adenosylmethione:2-demethylmenaquinone methyltransferase | 2-Demethylmenaquinone 8 + S-Adenosyl-L-methionine -> S-Adenosyl-L-homocysteine + H+ + Menaquinone 8 | cytosol | - | WP_087021452.1 or WP_087028373.1 | -
Isopentenyl-diphosphate D-isomerase | Isopentenyl diphosphate <-> Dimethylallyl diphosphate | cytosol | 5.3.3.2 | WP_087021709.1 | -
1-hydroxy-2-methyl-2-(E)-butenyl 4-diphosphate reductase (ipdp) | H+ + 1-hydroxy-2-methyl-2-(E)-butenyl 4-diphosphate + Nicotinamide adenine dinucleotide - reduced -> H2O + Isopentenyl diphosphate + Nicotinamide adenine dinucleotide | cytosol | 1.17.1.2 | WP_073859375.1 or WP_087026314.1 | -
Thiazole phosphate synthesis | ATP + L-Cysteine + 1-deoxy-D-xylulose 5-phosphate + L-Tyrosine -> 4-Methyl-5-(2-phosphoethyl)-thiazole + L-Alanine + AMP + CO2 + H+ + H2O + Diphosphate + 4-Hydroxy-benzyl alcohol | cytosol | - | WP_087030467.1 | -
Thiamine-phosphate diphosphorylase | 2-Methyl-4-amino-5-hydroxymethylpyrimidine diphosphate + 4-Methyl-5-(2-phosphoethyl)-thiazole + H+ -> Diphosphate + Thiamin monophosphate | cytosol | 2.5.1.3 | WP_087030457.1 | -
Thiamine-phosphate kinase | ATP + Thiamin monophosphate -> ADP + Thiamine diphosphate | cytosol | 2.7.4.16 | WP_087021597.1 or WP_087029878.1 | -
2-oxoglutarate decarboxylase | 2-Oxoglutarate + H+ + Thiamine diphosphate -> CO2 + Succinate semialdehyde-thiamin diphosphate anion | cytosol | 4.1.1.71 | WP_087031000.1 | -
2-succinyl-6-hydroxy-2,4-cyclohexadiene 1-carboxylate synthase | Isochorismate + Succinate semialdehyde-thiamin diphosphate anion -> 2-Succinyl-6-hydroxy-2,4-cyclohexadiene-1-carboxylate + Pyruvate + Thiamine diphosphate | cytosol | - | WP_087031000.1 | -
O-succinylbenzoate-CoA synthase | 2-Succinyl-6-hydroxy-2,4-cyclohexadiene-1-carboxylate -> H2O + O-Succinylbenzoate | cytosol | 4.2.1.113 | WP_087033056.1 | -
O-succinylbenzoate-CoA ligase | ATP + Coenzyme A + O-Succinylbenzoate -> AMP + Diphosphate + O-Succinylbenzoyl-CoA | cytosol | 6.2.1.26 | WP_087029158.1 or WP_087030904.1 | -
Naphthoate synthase | O-Succinylbenzoyl-CoA -> Coenzyme A + 1,4-Dihydroxy-2-naphthoate | cytosol | 4.1.3.36 | WP_087025442.1 or WP_087030954.1 | -
Alanine transaminase | L-Alanine + Pyridoxal 5'-phosphate -> Pyridoxamine 5'-phosphate + Pyruvate | cytosol | - | WP_087026371.1 | -
Hypothetical enyme | H2O + Pyridoxamine 5'-phosphate -> Phosphate + Pyridoxamine | cytosol | 3.1.3.74 | - | -
Pyridoxamine 5'-phosphate oxidase | H2O + O2 + Pyridoxamine 5'-phosphate -> Hydrogen peroxide + Ammonium + Pyridoxal 5'-phosphate | cytosol | 1.4.3.5 | WP_087019696.1 or WP_087027108.1 | -
D-alanine transaminase | D-Alanine + Pyridoxal 5'-phosphate -> Pyridoxamine 5'-phosphate + Pyruvate | cytosol | - | WP_087026371.1 | -
Pyridoxal 5-phosphate phosphatase | H2O + Pyridoxal 5'-phosphate -> Phosphate + Pyridoxal | cytosol | 3.1.3.74 | WP_087028322.1 | -
Pyridoxal kinase | ATP + Pyridoxal -> ADP + H+ + Pyridoxal 5'-phosphate | cytosol | 2.7.1.35 | - | -
Glutamyl-tRNA synthetase | ATP + L-Glutamate + TRNA (Glu) -> AMP + L-Glutamyl-tRNA(Glu) + Diphosphate | cytosol | 6.1.1.24 | WP_087028079.1 | -
Glutamyl-tRNA reductase | L-Glutamyl-tRNA(Glu) + H+ + Nicotinamide adenine dinucleotide phosphate - reduced -> L-Glutamate 1-semialdehyde + Nicotinamide adenine dinucleotide phosphate + TRNA (Glu) | cytosol | 1.2.1.70 | WP_087030804.1 | -
Glutamate-1-semialdehyde aminotransferase | L-Glutamate 1-semialdehyde <-> 5-Amino-4-oxopentanoate | cytosol | 5.4.3.8 | WP_087024632.1 or WP_087024654.1 or WP_087030850.1 | -
Porphobilinogen synthase | 2 5-Amino-4-oxopentanoate -> H+ + 2 H2O + Porphobilinogen | cytosol | 4.2.1.24 | WP_087030813.1 | -
Hydroxymethylbilane synthase | H2O + 4 Porphobilinogen -> Hydroxymethylbilane + 4 Ammonium | cytosol | 4.3.1.8 | WP_087030807.1 | -
Uroporphyrinogen-III synthase | Hydroxymethylbilane -> H2O + Uroporphyrinogen III | cytosol | 4.2.1.75 | WP_087030810.1 | -
Uroporphyrinogen methyltransferase | 2 S-Adenosyl-L-methionine + Uroporphyrinogen III -> 2 S-Adenosyl-L-homocysteine + Dihydrosirohydrochlorin + H+ | cytosol | 2.1.1.107 | WP_087022082.1 | -
Sirohydrochlorin dehydrogenase (NAD) | Dihydrosirohydrochlorin + Nicotinamide adenine dinucleotide -> H+ + Nicotinamide adenine dinucleotide - reduced + Sirohydrochlorin | cytosol | 1.3.1.76 | WP_087022082.1 | -
Sirohydrochlorin ferrochelatase | Fe2+ + Sirohydrochlorin -> 3 H+ + Siroheme | cytosol | 4.99.1.4 | WP_087022082.1 | -
SHCHD3 | Dihydrosirohydrochlorin + Nicotinamide adenine dinucleotide -> H+ + Nicotinamide adenine dinucleotide - reduced + Sirohydrochlorin 2 | cytosol | - | WP_087022082.1 | -
Uroporphyrinogen decarboxylase (uroporphyrinogen III) | 4 H+ + Uroporphyrinogen III -> 4 CO2 + Coproporphyrinogen III | cytosol | 4.1.1.37 | WP_087022447.1 | -
Coproporphyrinogen oxidase (O2 required) | Coproporphyrinogen III + 2 H+ + O2 -> 2 CO2 + 2 H2O + Protoporphyrinogen IX | cytosol | 1.3.3.3 | WP_087024850.1 | -
Protoporphyrinogen oxidase (aerobic) | 1.5 O2 + Protoporphyrinogen IX -> 3 H2O + Protoporphyrin | cytosol | 1.3.3.4 | WP_087020756.1 or WP_087022450.1 or WP_087025648.1 | -
Ferrochelatase | Fe2+ + Protoporphyrin -> 2 H+ + Protoheme | cytosol | 4.99.1.1 | WP_087023043.1 | -
O-Phospho-4-hydroxy-L-threonine:2-oxoglutarate aminotransferase | L-Glutamate + 2-Oxo-3-hydroxy-4-phosphobutanoate <-> 2-Oxoglutarate + O-Phospho-4-hydroxy-L-threonine | cytosol | 2.6.1.52 | WP_087027124.1 | -
4-Hydroxy-L-threonine synthase | H2O + O-Phospho-4-hydroxy-L-threonine -> 4-Hydroxy-L-threonine + Phosphate | cytosol | 4.2.3.1 | WP_087025665.1 | -
4-Hydroxy-L-threonine kinase | 4-Hydroxy-L-threonine + ATP -> ADP + H+ + O-Phospho-4-hydroxy-L-threonine | cytosol | 2.7.1 | - | -
S-adenosylmethione:2-demthylmenaquinole methyltransferase (menaquinone 8) | 2-Demethylmenaquinol 8 + S-Adenosyl-L-methionine -> S-Adenosyl-L-homocysteine + H+ + Menaquinol 8 | cytosol | 2.1.1.163 | WP_087019864.1 or WP_087021452.1 or WP_087028024.1 or WP_087028424.1 | -
Aspartate 1-decarboxylase | L-Aspartate + H+ -> Beta-Alanine + CO2 | cytosol | 4.1.1.15 | WP_087027792.1 | -
Pantothenate synthase | Beta-Alanine + ATP + (R)-Pantoate -> AMP + H+ + (R)-Pantothenate + Diphosphate | cytosol | 6.3.2.1 | WP_087027793.1 | -
Pantothenate kinase | ATP + (R)-Pantothenate -> D-4'-Phosphopantothenate + ADP + H+ | cytosol | 2.7.1.33 | WP_087026376.1 or WP_087027790.1 | -
Phosphopantothenate-cysteine ligase | D-4'-Phosphopantothenate + CTP + L-Cysteine -> N-((R)-4-Phosphopantothenoyl)-L-cysteine + CMP + H+ + Diphosphate | cytosol | 6.3.2.5 | WP_087022891.1 | -
Phosphopantothenoylcysteine decarboxylase | N-((R)-4-Phosphopantothenoyl)-L-cysteine + H+ -> CO2 + Pantetheine 4'-phosphate | cytosol | 4.1.1.36 | WP_087022891.1 | -
Pantetheine-phosphate adenylyltransferase | ATP + H+ + Pantetheine 4'-phosphate -> Dephospho-CoA + Diphosphate | cytosol | 2.7.7.3 | WP_087021666.1 | -
Dephospho-CoA kinase | ATP + Dephospho-CoA -> ADP + Coenzyme A + H+ | cytosol | 2.7.1.24 | WP_087024322.1 | -
L-aspartate oxidase | L-Aspartate + Fumarate -> H+ + Iminoaspartate + Succinate | cytosol | 1.5.99 | WP_087023144.1 | -
Quinolinate synthase | Dihydroxyacetone phosphate + Iminoaspartate -> 2 H2O + Phosphate + Quinolinate | cytosol | 2.5.1.72 | WP_087023141.1 | -
Nicotinate-nucleotide diphosphorylase (carboxylating) | 2 H+ + 5-Phospho-alpha-D-ribose 1-diphosphate + Quinolinate -> CO2 + Nicotinate D-ribonucleotide + Diphosphate | cytosol | 2.4.2.19 | WP_087032109.1 | -
Biotin synthase (ala-L producing) | L-Cysteine + Dethiobiotin -> L-Alanine + Biotin + 2 H+ | cytosol | - | WP_087023130.1 | -
Biotin synthase | Dethiobiotin + 2 Sulfur <-> Biotin + Hydrogen sulfide | cytosol | 2.8.1.6 | WP_087023130.1 | -
Cobinamide adenyltransferase | ATP + Cobinamide + H+ <-> Adenosyl cobinamide + Inorganic triphosphate | cytosol | 2.5.1.17 | WP_087022080.1 | -
Cob(I)alamin adenosyltransferase | ATP + Cob(I)alamin + H+ <-> Adenosylcobalamin + Inorganic triphosphate | cytosol | 2.5.1.17 | WP_087022080.1 | -
Cobinamide adenyltransferase | ATP + Cobinamide + H2O -> Adenosyl cobinamide + Phosphate + Diphosphate | cytosol | - | - | -
Cob(I)alamin adenosyltransferase | ATP + Cob(I)alamin + H2O -> Adenosylcobalamin + Phosphate + Diphosphate | cytosol | 2.5.1.17 | - | -
Cyclic pyranopterin monophosphate synthase | GTP + H2O -> Cyclic pyranopterin monophosphate + Diphosphate | cytosol | 4.1.99.18 | (WP_087019220.1 and WP_087027164.1) or (WP_087027153.1 and WP_087027164.1) | -
Molybdopterin synthase | Cyclic pyranopterin monophosphate + Cu2+ + 2 MoaD Protein with thiocarboxylate -> 5 H+ + 2 MoaD Protein with carboxylate + Molybdopterin | cytosol | - | - | -
Molybdopterin synthase sulfurylase | ATP + H+ + MoaD Protein with carboxylate -> MoaD Protein with bound AMP + Diphosphate | cytosol | - | - | -
MoaD sulfuration (nadh, assumed) | IscS with bound sulfur + MoaD Protein with bound AMP + Nicotinamide adenine dinucleotide - reduced -> AMP + IscS sulfur acceptor protein + MoaD Protein with thiocarboxylate + Nicotinamide adenine dinucleotide | cytosol | - | - | -
ISC Cysteine desulfuration | L-Cysteine + IscS sulfur acceptor protein -> L-Alanine + IscS with bound sulfur | cytosol | - | WP_087021480.1 | -
Molybdopterin adenylyltransferase | ATP + H+ + Molybdopterin -> Adenylated molybdopterin + Diphosphate | cytosol | 2.7.7.75 | WP_087027158.1 | -
Bis-molybdenum cofactor synthase | Molybdenum cofactor + Adenylated molybdopterin -> AMP + Bis-molybdenum cofactor + Cu2+ | cytosol | - | WP_087026820.1 or WP_087030594.1 | -
Bis-molybdopterin guanine dinucleotide synthase (single GDP) | Bis-molybdenum cofactor + GTP + H+ -> Bis-molybdopterin mono-guanine dinucleotide + Diphosphate | cytosol | - | WP_087024984.1 | -
Bis-molybdopterin guanine dinucleotide synthase | Bis-molybdopterin mono-guanine dinucleotide + GTP + H+ -> Bis-molybdopterin guanine dinucleotide + Diphosphate | cytosol | - | WP_087024984.1 | -
Molybdenum cofactor synthase | 2 H+ + Molybdate + Adenylated molybdopterin -> AMP + Cu2+ + H2O + Molybdenum cofactor | cytosol | - | WP_087026820.1 or WP_087030594.1 | -
3,4-Dihydroxy-2-butanone-4-phosphate synthase | D-Ribulose 5-phosphate -> 3,4-dihydroxy-2-butanone 4-phosphate + Formate + H+ | cytosol | 4.1.99.12 | WP_087019769.1 or WP_087027700.1 | -
Riboflavin synthase | 4-(1-D-Ribitylamino)-5-aminouracil + 3,4-dihydroxy-2-butanone 4-phosphate -> 6,7-Dimethyl-8-(1-D-ribityl)lumazine + 2 H2O + Phosphate | cytosol | 2.5.1.78 | WP_087022916.1 and WP_087022924.1 | -
Riboflavin synthase | 2 6,7-Dimethyl-8-(1-D-ribityl)lumazine -> 4-(1-D-Ribitylamino)-5-aminouracil + Riboflavin | cytosol | 2.5.1.9 | WP_087022916.1 and WP_087022924.1 | -
Riboflavin kinase | ATP + Riboflavin -> ADP + FMN + H+ | cytosol | 2.7.1.26 | WP_087022141.1 or WP_087032118.1 | -
FMN adenylyltransferase | ATP + FMN + H+ -> Flavin adenine dinucleotide oxidized + Diphosphate | cytosol | 2.7.7.2 | WP_087022141.1 | -
FMN reductase | FMN + H+ + Nicotinamide adenine dinucleotide - reduced -> Reduced FMN + Nicotinamide adenine dinucleotide | cytosol | 1.5.1.42 | WP_087032614.1 | -
Erythrose 4-phosphate dehydrogenase | D-Erythrose 4-phosphate + H2O + Nicotinamide adenine dinucleotide <-> 4-Phospho-D-erythronate + 2 H+ + Nicotinamide adenine dinucleotide - reduced | cytosol | 1.2.1.72 | - | -
Erythronate 4-phosphate (4per) dehydrogenase | 4-Phospho-D-erythronate + Nicotinamide adenine dinucleotide <-> H+ + Nicotinamide adenine dinucleotide - reduced + 2-Oxo-3-hydroxy-4-phosphobutanoate | cytosol | 1.1.1.290 | - | -
FAD reductase | Flavin adenine dinucleotide oxidized + H+ + Nicotinamide adenine dinucleotide - reduced -> Flavin adenine dinucleotide reduced + Nicotinamide adenine dinucleotide | cytosol | 1.5.1.45 | WP_087020644.1 | -
GDP diphosphokinase | ATP + GDP -> AMP + H+ + Guanosine 3',5'-bis(diphosphate) | cytosol | 2.7.6.5 | - | -
Guanosine-3',5'-bis(diphosphate) 3'-diphosphatase | H2O + Guanosine 3',5'-bis(diphosphate) -> GDP + Diphosphate | cytosol | 3.1.7.2 | WP_087026692.1 | -
Glutathione oxidoreductase | Oxidized glutathione + H+ + Nicotinamide adenine dinucleotide phosphate - reduced <-> 2 Reduced glutathione + Nicotinamide adenine dinucleotide phosphate | cytosol | 1.8.1.7 | WP_087022068.1 or WP_087023251.1 | -
Formaldehyde glutathione ligase (spontaneous) | Formaldehyde + Reduced glutathione <-> Hydroxymethylglutathione | cytosol | 4.4.1.22 | none (spontaneous) | -
Formaldehyde dehydrogenase | Hydroxymethylglutathione + Nicotinamide adenine dinucleotide <-> S-Formylglutathione + H+ + Nicotinamide adenine dinucleotide - reduced | cytosol | 1.1.1, 1.1.1.284 | WP_087024613.1 or WP_087028222.1 | -
S-Formylglutathione hydralase | S-Formylglutathione + H2O -> Formate + Reduced glutathione + H+ | cytosol | 3.1.2.12 | - | -
GTP cyclohydrolase I | GTP + H2O -> 2-Amino-4-hydroxy-6-(erythro-1,2,3-trihydroxypropyl)dihydropteridine triphosphate + Formate + H+ | cytosol | 3.5.4.16 | WP_087032709.1 | -
Dihydroneopterin triphosphate pyrophosphatase | 2-Amino-4-hydroxy-6-(erythro-1,2,3-trihydroxypropyl)dihydropteridine triphosphate + H2O -> Dihydroneopterin monophosphate + H+ + Diphosphate | cytosol | 3.6.1.67 | WP_087024808.1 or WP_087026106.1 or WP_087027529.1 | -
Dihydroneopterin monophosphate dephosphorylase | Dihydroneopterin monophosphate + H2O -> Dihydroneopterin + Phosphate | cytosol | 3.6.1.- | WP_087023207.1 or WP_087027529.1 or WP_087033025.1 | -
Dihydroneopterin aldolase reversible | Dihydroneopterin <-> 6-hydroxymethyl dihydropterin + Glycolaldehyde | cytosol | 4.1.2.25 | WP_087027801.1 | -
6-hydroxymethyl-dihydropterin pyrophosphokinase | 6-hydroxymethyl dihydropterin + ATP -> 6-hydroxymethyl-dihydropterin pyrophosphate + AMP + H+ | cytosol | 2.7.6.3 | - | -
GTP cyclohydrolase II (25drapp) | GTP + 3 H2O -> 2,5-Diamino-6-(ribosylamino)-4-(3H)-pyrimidinone 5'-phosphate + Formate + 2 H+ + Diphosphate | cytosol | 3.5.4.25 | - | -
Diaminohydroxyphosphoribosylaminopryrimidine deaminase (25drapp) | 2,5-Diamino-6-(ribosylamino)-4-(3H)-pyrimidinone 5'-phosphate + H+ + H2O -> 5-Amino-6-(5'-phosphoribosylamino)uracil + Ammonium | cytosol | 3.5.4.26 | WP_087032077.1 | -
5-amino-6-(5-phosphoribosylamino)uracil reductase | 5-Amino-6-(5'-phosphoribosylamino)uracil + H+ + Nicotinamide adenine dinucleotide phosphate - reduced -> 5-Amino-6-(5'-phosphoribitylamino)uracil + Nicotinamide adenine dinucleotide phosphate | cytosol | 1.1.1.193 | WP_087022466.1 | -
Pyrimidine phosphatase | 5-Amino-6-(5'-phosphoribitylamino)uracil + H2O -> 4-(1-D-Ribitylamino)-5-aminouracil + Phosphate | cytosol | 3.1.3.- | - | -
GTP diphosphokinase | ATP + GTP -> AMP + Guanosine 3'-diphosphate 5'-triphosphate + H+ | cytosol | 2.7.6.5 | WP_087022742.1 | -
Guanosine 3'-diphosphate 5'-triphosphate 3'-diphosphatase | Guanosine 3'-diphosphate 5'-triphosphate + H2O -> GTP + Diphosphate | cytosol | 3.1.7.2 | WP_087026692.1 | -
Hydroxymethylpyrimidine kinase (ATP) | 4-Amino-5-hydroxymethyl-2-methylpyrimidine + ATP -> 4-Amino-2-methyl-5-phosphomethylpyrimidine + ADP + H+ | cytosol | 2.7.1.49 | WP_087023444.1 or WP_087030512.1 | -
Phosphomethylpyrimidine kinase | 4-Amino-2-methyl-5-phosphomethylpyrimidine + ATP -> 2-Methyl-4-amino-5-hydroxymethylpyrimidine diphosphate + ADP | cytosol | 2.7.4.7 | WP_087023444.1 or WP_087030512.1 | -
Isochorismate synthase | Chorismate <-> Isochorismate | cytosol | 5.4.4.2 | WP_087020358.1 | -
Isochorismatase | H2O + Isochorismate -> 2,3-Dihydro-2,3-dihydroxybenzoate + Pyruvate | cytosol | 3.3.2.1 | - | -
2,3-dihydro-2,3-dihydroxybenzoate dehydrogenase | 2,3-Dihydro-2,3-dihydroxybenzoate + Nicotinamide adenine dinucleotide <-> 2,3-Dihydroxybenzoate + H+ + Nicotinamide adenine dinucleotide - reduced | cytosol | 1.3.1.28 | WP_087024671.1 or WP_087028675.1 | -
2,3-dihydroxybenzoate adenylate synthase | 2,3-Dihydroxybenzoate + ATP + H+ -> (2,3-Dihydroxybenzoyl)adenylate + Diphosphate | cytosol | 2.7.7.58 | WP_087023876.1 | -
Enterochelin synthase | 3 (2,3-Dihydroxybenzoyl)adenylate + 3 L-seryl-AMP -> 6 AMP + Enterochelin + 9 H+ | cytosol | - | WP_087020361.1 | -
3-methyl-2-oxobutanoate hydroxymethyltransferase | 3-Methyl-2-oxobutanoate + H2O + 5,10-Methylenetetrahydrofolate -> 2-Dehydropantoate + 5,6,7,8-Tetrahydrofolate | cytosol | 2.1.2.11 | WP_087024548.1 | -
2-dehydropantoate 2-reductase | 2-Dehydropantoate + H+ + Nicotinamide adenine dinucleotide phosphate - reduced -> Nicotinamide adenine dinucleotide phosphate + (R)-Pantoate | cytosol | 1.1.1.169 | - | -
NAD diphosphatase | H2O + Nicotinamide adenine dinucleotide -> AMP + 2 H+ + NMN | cytosol | 3.6.1.9 | WP_087020406.1 or WP_087021497.1 | -
NMN nucleosidase | H2O + NMN -> H+ + Nicotinamide + Alpha-D-Ribose 5-phosphate | cytosol | 3.2.2.14 | - | -
Nicotinamidase | H2O + Nicotinamide -> Nicotinate + Ammonium | cytosol | 3.5.1.19 | WP_087020122.1 or WP_087023724.1 or WP_087028434.1 | -
Pyridoxine kinase | ATP + Pyridoxine -> ADP + H+ + Pyridoxine 5'-phosphate | cytosol | 2.7.1.35 | - | -
Pyridoxine 5'-phosphate oxidase | O2 + Pyridoxine 5'-phosphate -> Hydrogen peroxide + Pyridoxal 5'-phosphate | cytosol | 1.4.3.5 | WP_087019696.1 or WP_087027108.1 | -
Ribosylnicotinamide kinase | ATP + N Ribosylnicotinamide C11H15N2O5 -> ADP + H+ + NMN | cytosol | 2.7.1.22 | WP_087021658.1 | -
(L-seryl)adenylate synthase | ATP + H+ + L-Serine <-> Diphosphate + L-seryl-AMP | cytosol | - | WP_087027554.1 or WP_087027830.1 | -

Genes: WP_087025665.1, WP_087022835.1, WP_087032621.1, WP_087026761.1, WP_087028599.1, WP_087026371.1, WP_087019864.1, WP_087021452.1, WP_087028024.1, WP_087028424.1, WP_087028373.1, WP_087022466.1, WP_087027792.1, WP_087023144.1, WP_087026820.1, WP_087030594.1, WP_087024984.1, WP_087023130.1, WP_087022080.1, WP_087026735.1, WP_087019220.1, WP_087027164.1, WP_087027153.1, WP_087024850.1, WP_087019769.1, WP_087027700.1, WP_087024671.1, WP_087028675.1, WP_087023876.1, WP_087022183.1, WP_087024959.1, WP_087030881.1, WP_087027801.1, WP_087032077.1, WP_087025998.1, WP_087032711.1, WP_087019537.1, WP_087024443.1, WP_073859375.1, WP_087026314.1, WP_087023207.1, WP_087027529.1, WP_087033025.1, WP_087024808.1, WP_087026106.1, WP_087024322.1, WP_087022017.1, WP_087022434.1, WP_087020361.1, WP_087020644.1, WP_087024613.1, WP_087028222.1, WP_087023043.1, WP_087022141.1, WP_087032614.1, WP_087024632.1, WP_087024654.1, WP_087030850.1, WP_087026692.1, WP_087030804.1, WP_087028079.1, WP_087026385.1, WP_087026971.1, WP_087022068.1, WP_087023251.1, WP_087032709.1, WP_087022742.1, WP_087030807.1, WP_087023444.1, WP_087030512.1, WP_087020358.1, WP_087021480.1, WP_087021709.1, WP_087019577.1, WP_087022023.1, WP_087027740.1, WP_087025205.1, WP_087032418.1, WP_087024548.1, WP_087027158.1, WP_087020406.1, WP_087021497.1, WP_087020122.1, WP_087023724.1, WP_087028434.1, WP_087032109.1, WP_087025442.1, WP_087030954.1, WP_087027124.1, WP_087031000.1, WP_087027793.1, WP_087019696.1, WP_087027108.1, WP_087026376.1, WP_087027790.1, WP_087030813.1, WP_087022891.1, WP_087020756.1, WP_087022450.1, WP_087025648.1, WP_087021666.1, WP_087028322.1, WP_087023141.1, WP_087032118.1, WP_087022916.1, WP_087022924.1, WP_087021658.1, WP_087027554.1, WP_087027830.1, WP_087022082.1, WP_087029158.1, WP_087030904.1, WP_087033056.1, WP_087030467.1, WP_087021597.1, WP_087029878.1, WP_087030457.1, WP_087030810.1, WP_087022447.1

Subsystem: Cofactor and Prosthetic Group Biosynthesis